A KEGG organism pathway
Organism: Thermobispora bispora (Prokaryotes > Bacteria > Actinomycetota > Thermobispora)
Genes are placed on KEGG's reference pathway by orthology. The organism may not use every step.

Reaction sequence 1 (genes listed for only part of it):
Step 1: L-Glutamate => 4-Aminobutanoate. Reaction R00261. No gene is listed for this step.
Step 2: 4-Aminobutanoate <=> Succinate semialdehyde. 4-Aminobutanoate + 2-Oxoglutarate <=> Succinate semialdehyde + L-Glutamate (R01648, EC 2.6.1.19). Catalysed by 4-aminobutyrate aminotransferase: Tbis_1030; 4-aminobutyrate aminotransferase / (S)-3-amino-2-methylpropionate transaminase / 5-aminovalerate transaminase: Tbis_1034.
Step 3: Succinate semialdehyde => Succinate. Succinate semialdehyde + NAD+ + H2O <=> Succinate + NADH + H+ (R00713, EC 1.2.1.16). Catalysed by succinate-semialdehyde dehydrogenase / glutarate-semialdehyde dehydrogenase: Tbis_0627. Alternatively: Succinate semialdehyde + NADP+ + H2O <=> Succinate + NADPH + H+ (R00714, EC 1.2.1.16, 1.2.1.79). Catalysed by succinate-semialdehyde dehydrogenase / glutarate-semialdehyde dehydrogenase: Tbis_0627.

Further reactions:
* L-Glutamate <=> Ammonia + 2-Oxoglutarate. L-Glutamate + NAD+ + H2O <=> 2-Oxoglutarate + Ammonia + NADH + H+ (R00243, EC 1.4.1.2). Catalysed by glutamate dehydrogenase: Tbis_0789.
* L-Glutamate <=> Ammonia + 2-Oxoglutarate. L-Glutamate + NADP+ + H2O <=> 2-Oxoglutarate + Ammonia + NADPH + H+ (R00248, EC 1.4.1.13, 1.4.1.4). Catalysed by glutamate dehydrogenase (NADP+): Tbis_2125; glutamate synthase (NADPH) large chain: Tbis_1458; glutamate synthase (NADPH) small chain: Tbis_1459.
* L-Glutamine + 2-Oxoglutarate => L-Glutamate. 2 L-Glutamate + NADP+ <=> L-Glutamine + 2-Oxoglutarate + NADPH + H+ (R00114, EC 1.4.1.13). Catalysed by glutamate synthase (NADPH) large chain: Tbis_1458; glutamate synthase (NADPH) small chain: Tbis_1459.
* L-Glutamate => L-Glutamine. ATP + L-Glutamate + Ammonia <=> ADP + Orthophosphate + L-Glutamine (R00253, EC 6.3.1.2). Catalysed by glutamine synthetase: Tbis_1258, Tbis_1262, Tbis_1738.
* L-Glutamine => Ammonia + L-Glutamate. L-Glutamine + H2O <=> L-Glutamate + Ammonia (R00256, EC 3.5.1.2, 6.3.5.5). Catalysed by carbamoyl-phosphate synthase large subunit: Tbis_1355; carbamoyl-phosphate synthase small subunit: Tbis_1354; phosphoribosylformylglycinamidine synthase subunit PurQ / glutaminase: Tbis_3338.
* L-Glutamine => Carbamoyl phosphate. 2 ATP + L-Glutamine + HCO3- + H2O <=> 2 ADP + Orthophosphate + L-Glutamate + Carbamoyl phosphate (R00575, EC 6.3.5.5). Catalysed by carbamoyl-phosphate synthase large subunit: Tbis_1355; carbamoyl-phosphate synthase small subunit: Tbis_1354.
* L-Glutamine => D-Glucosamine 6-phosphate. L-Glutamine + D-Fructose 6-phosphate <=> L-Glutamate + D-Glucosamine 6-phosphate (R00768, EC 2.6.1.16). Catalysed by glutamine---fructose-6-phosphate transaminase (isomerizing): Tbis_0782, Tbis_2118.
* L-Glutamine => 5-Phosphoribosylamine. 5-Phosphoribosylamine + Diphosphate + L-Glutamate <=> L-Glutamine + 5-Phospho-alpha-D-ribose 1-diphosphate + H2O (R01072, EC 2.4.2.14). Catalysed by amidophosphoribosyltransferase: Tbis_3343.
* (S)-1-Pyrroline-5-carboxylate <=> L-Glutamate. (S)-1-Pyrroline-5-carboxylate + NAD+ + 2 H2O <=> L-Glutamate + NADH + H+ (R00707, EC 1.2.1.88). Catalysed by 1-pyrroline-5-carboxylate dehydrogenase: Tbis_1510.
* (S)-1-Pyrroline-5-carboxylate <=> L-Glutamate. (S)-1-Pyrroline-5-carboxylate + NADP+ + 2 H2O <=> L-Glutamate + NADPH + H+ (R00708, EC 1.2.1.88). Catalysed by 1-pyrroline-5-carboxylate dehydrogenase: Tbis_1510.
* Pyruvate => L-Alanine. L-Alanine + NAD+ + H2O <=> Pyruvate + Ammonia + NADH + H+ (R00396, EC 1.4.1.1). Catalysed by alanine dehydrogenase: Tbis_0822.
* L-Aspartate <=> Oxaloacetate. L-Aspartate + 2-Oxoglutarate <=> Oxaloacetate + L-Glutamate (R00355, EC 2.6.1.1). Catalysed by aspartate aminotransferase: Tbis_0535, Tbis_2568.
* L-Aspartate => Oxaloacetate. L-Aspartate + H2O + Oxygen <=> Oxaloacetate + Ammonia + Hydrogen peroxide (R00357, EC 1.4.3.16). Catalysed by L-aspartate oxidase: Tbis_3424.
* L-Aspartate <=> L-Asparagine. ATP + L-Aspartate + L-Glutamine + H2O <=> AMP + Diphosphate + L-Asparagine + L-Glutamate (R00578, EC 6.3.5.4). Catalysed by asparagine synthase (glutamine-hydrolysing): Tbis_3068.
* L-Aspartate => N6-(1,2-Dicarboxyethyl)-AMP. GTP + IMP + L-Aspartate <=> GDP + Orthophosphate + N6-(1,2-Dicarboxyethyl)-AMP (R01135, EC 6.3.4.4). Catalysed by adenylosuccinate synthase: Tbis_0176.
* N6-(1,2-Dicarboxyethyl)-AMP => Fumarate. N6-(1,2-Dicarboxyethyl)-AMP <=> Fumarate + AMP (R01083, EC 4.3.2.2). Catalysed by adenylosuccinate lyase: Tbis_1783.
* L-Aspartate => N-Carbamoyl-L-aspartate. Carbamoyl phosphate + L-Aspartate <=> Orthophosphate + N-Carbamoyl-L-aspartate (R01397, EC 2.1.3.2). Catalysed by aspartate carbamoyltransferase catalytic subunit: Tbis_1352.
* L-Aspartate => N-(L-Arginino)succinate. ATP + L-Citrulline + L-Aspartate <=> AMP + Diphosphate + N-(L-Arginino)succinate (R01954, EC 6.3.4.5). Catalysed by argininosuccinate synthase: Tbis_2025.
* N-(L-Arginino)succinate => Fumarate. N-(L-Arginino)succinate <=> Fumarate + L-Arginine (R01086, EC 4.3.2.1). Catalysed by argininosuccinate lyase: Tbis_2024.

The pathway described above: Alanine, aspartate and glutamate metabolism - Thermobispora bispora
KEGG pathway tbi00250
Class: Metabolism > Amino acid metabolism
